Organism: Sorghum bicolor
Source: SorghumCyc 1.0.1 (computationally predicted pathway/genome database)

Reactions in order:
1. thiosulfate + hydrogen cyanide => sulfite + thiocyanate (EC 2.8.1.1)
   enzyme: thiosulfate sulfurtransferase, putative, expressed, encoded by Sb08g020860.1 (SB08G020860.1), Sb04g004480.1 (SB04G004480.1), Sb04g004490.1 (SB04G004490.1)

Genes (3): Sb08g020860.1, Sb04g004480.1, Sb04g004490.1

The pathway described above is: thiosulfate disproportionation III (rhodanese)

Identifier: PWY-5350
Pathway class: Thiosulfate disproportionation
Expected taxonomic range: Bacteria; Eukaryota
Evidence: computational
